Flavonoid biosynthesis in Papaver somniferum

Class: Secondary metabolite biosynthesis. Proteins placed by automatic annotation (unreviewed entries).

Other members. Genes: C5167_000623 (A0A4Y7KV00), C5167_044917 (A0A4Y7LBS3), C5167_046772 (A0A4Y7LFI6)
